Path2Models BMID000000141850: Tropane, piperidine and pyridine alkaloid biosynthesis
Organism: Pseudomonas syringae pv. phaseolicola (strain 1448A / Race 6)
2 reactions and 4 genes.
The model assigns no subsystems; reactions are grouped by the KEGG pathway of their KEGG reaction, so a group may be only a fragment of its pathway. Arrows are two-way because the pipeline did not curate directions.

- 2-oxoglutarate + L-phenylalanine ⇌ keto-phenylpyruvate + L-glutamate in the intracellular. L-Phenylalanine:2-oxoglutarate aminotransferase (EC 2.6.1.1, 2.6.1.24, 2.6.1.42, 2.6.1.5, 2.6.1.57, 2.6.1.58, 2.6.1.60, 2.6.1.7, 2.6.1.9), encoded by PSPPH_1939 or PSPPH_4927 or PSPPH_4136 or PSPPH_2453.
- pyruvate + L-phenylalanine ⇌ keto-phenylpyruvate + L-alanine zwitterion in the intracellular. L-phenylalanine:pyruvate aminotransferase (EC 2.6.1.58), encoded by PSPPH_1939 or PSPPH_2453 or PSPPH_4136 or PSPPH_4927.

Genes: PSPPH_1939, PSPPH_4927, PSPPH_4136, PSPPH_2453